Organism: Mannheimia granulomatis. Proteins placed by automatic annotation (unreviewed entries).

Sub-pathway: GMP from guanine
Step 1 of 1: hypoxanthine phosphoribosyltransferase (EC 2.4.2.8); xanthine phosphoribosyltransferase (EC 2.4.2.22). Genes: gpt (AK33_04875, A0A011P856)
  IMP + diphosphate = hypoxanthine + 5-phospho-alpha-D-ribose 1-diphosphate [RHEA:17973]
  GMP + diphosphate = guanine + 5-phospho-alpha-D-ribose 1-diphosphate [RHEA:25424]
  XMP + diphosphate = xanthine + 5-phospho-alpha-D-ribose 1-diphosphate [RHEA:10800]

Pathway: GMP biosynthesis via salvage pathway (purine metabolism) in Mannheimia granulomatis.
